Organism: Homo sapiens
Evidence: text mining, prediction, high-throughput screens or automatic expansion of pathway diagrams; not curated as such by hand

Text-mined or predicted regulation:
1. Transcription factors without a cited paper, each regulates transcription of [this gene product]: CEBPA, CTCF, FOS, FOXA1, GATA2, STAT1, TAL1, TFAP2C [PAZAR, DoRothEA confidence D]

Intercellular roles and location: cell surface, plasma membrane, receptor, transmembrane

Target: OR1J1
Identifier: Q8NGS3
Protein name: Olfactory receptor 1J1